AMP biosynthesis via de novo pathway in Agromyces atrinae

Class: Purine metabolism. Proteins placed by automatic annotation (unreviewed entries).

Sub-pathway: AMP from IMP
Step 1 of 2: adenylosuccinate synthase (EC 6.3.4.4). Genes: purA (ESP50_00340, A0A4Q2MCC8)
  IMP + L-aspartate + GTP = N(6)-(1,2-dicarboxyethyl)-AMP + GDP + phosphate + 2 H(+) [RHEA:15753]
Step 2 of 2: adenylosuccinate lyase (EC 4.3.2.2). Genes: ESP50_01870 (A0A4Q2M982)
  (2S)-2-[5-amino-1-(5-phospho-beta-D-ribosyl)imidazole-4-carboxamido]succinate = 5-amino-1-(5-phospho-beta-D-ribosyl)imidazole-4-carboxamide + fumarate [RHEA:23920]
  N(6)-(1,2-dicarboxyethyl)-AMP = fumarate + AMP [RHEA:16853]
